Glycine biosynthesis in Streptomyces eurocidicus

Class: Amino-acid biosynthesis. Proteins placed by automatic annotation (unreviewed entries).

Sub-pathway: glycine from L-serine
Step 1 of 1: glycine hydroxymethyltransferase (EC 2.1.2.1). Genes: glyA (AF335_23720, A0A2N8NQQ0), glyA (AF335_24345, A0A2N8NRS5)
  (6R)-5,10-methylene-5,6,7,8-tetrahydrofolate + glycine + H2O = (6S)-5,6,7,8-tetrahydrofolate + L-serine [RHEA:15481]
